# Carbohydrate metabolism > starch metabolism > degradation > hydrolysis and phosphorolysis > starch-debranching activities

Organism: Asparagus officinalis
Source: MapMan bin assignment (PLAZA 5.0)

Carbohydrate metabolism > starch metabolism > degradation > hydrolysis and phosphorolysis > starch-debranching activities > isoamylase (ISA3) (1):
- evm.TU.AsparagusV1_03.321.V1.1

Carbohydrate metabolism > starch metabolism > degradation > hydrolysis and phosphorolysis > starch-debranching activities > pullulanase (PU1) (1):
evm.TU.AsparagusV1_10.1834.V1.1

Identifier: 3.2.3.3.2
Parent bin: Carbohydrate metabolism > starch metabolism > degradation > hydrolysis and phosphorolysis
Child terms with annotated genes: Carbohydrate metabolism > starch metabolism > degradation > hydrolysis and phosphorolysis > starch-debranching activities > isoamylase (ISA3) (1); Carbohydrate metabolism > starch metabolism > degradation > hydrolysis and phosphorolysis > starch-debranching activities > pullulanase (PU1) (1)
